Biotin biosynthesis in Actinomadura verrucosospora

Class: Cofactor biosynthesis. Proteins placed by automatic annotation (unreviewed entries).

Sub-pathway: 7,8-diaminononanoate from 8-amino-7-oxononanoate (SAM route)
Step 1 of 1: adenosylmethionine--8-amino-7-oxononanoate transaminase (EC 2.6.1.62). Genes: bioA (ACTIVE_5396, A0A7D3VV27)
  (8S)-8-amino-7-oxononanoate + S-adenosyl-L-methionine = S-adenosyl-4-methylsulfanyl-2-oxobutanoate + (7R,8S)-7,8-diammoniononanoate [RHEA:16861]

Sub-pathway: biotin from 7,8-diaminononanoate
Step 1 of 2: dethiobiotin synthase (EC 6.3.3.3). Genes: bioD (ACTIVE_7360, A0A7D4AT88)
  (7R,8S)-7,8-diammoniononanoate + CO2 + ATP = (4R,5S)-dethiobiotin + ADP + phosphate + 3 H(+) [RHEA:15805]
Step 2 of 2: biotin synthase (EC 2.8.1.6). Genes: bioB (ACTIVE_1210, A0A7D3VSA8)
  (4R,5S)-dethiobiotin + (sulfur carrier)-SH + 2 reduced [2Fe-2S]-[ferredoxin] + 2 S-adenosyl-L-methionine = (sulfur carrier)-H + biotin + 2 5'-deoxyadenosine + 2 L-methionine + 2 oxidized [2Fe-2S]-[ferredoxin] [RHEA:22060]
